Carbon fixation pathways in prokaryotes - Jeotgalibaca ciconiae
KEGG pathway jeh00720
Organism: Jeotgalibaca ciconiae (Prokaryotes > Bacteria > Bacilli > Jeotgalibaca)
The steps and any description are KEGG's general ones. This genome's genes are matched to them by orthology.
Class: Metabolism > Energy metabolism

## Phosphate acetyltransferase-acetate kinase pathway, acetyl-CoA => acetate (module M00579, complete in this genome)
Step 1: Acetyl-CoA <=> Acetyl phosphate. Acetyl-CoA + Orthophosphate <=> CoA + Acetyl phosphate (R00230, EC 2.3.1.8). Catalysed by phosphate acetyltransferase: pta (EJN90_01275).
Step 2: Acetyl phosphate <=> Acetate. ATP + Acetate <=> ADP + Acetyl phosphate (R00315, EC 2.7.2.1). Catalysed by acetate kinase: EJN90_11070.

## Further reactions
- Acetyl-CoA => Malonyl-CoA. ATP + Acetyl-CoA + HCO3- <=> ADP + Orthophosphate + Malonyl-CoA (R00742, EC 6.4.1.2). Catalysed by acetyl-CoA carboxylase, biotin carboxylase subunit: EJN90_12920; acetyl-CoA carboxylase carboxyl transferase subunit alpha: accA (EJN90_12910); acetyl-CoA carboxylase carboxyl transferase subunit beta: EJN90_12915; acetyl-CoA carboxylase biotin carboxyl carrier protein: accB (EJN90_12930).
- Fumarate <=> (S)-Malate. (S)-Malate <=> Fumarate + H2O (R01082, EC 4.2.1.2). Catalysed by fumarate hydratase, class II: fumC (EJN90_04630).
- Acetoacetyl-CoA => Acetyl-CoA. 2 Acetyl-CoA <=> CoA + Acetoacetyl-CoA (R00238, EC 2.3.1.9). Catalysed by acetyl-CoA C-acetyltransferase: EJN90_01715.
- Pyruvate => Oxaloacetate. ATP + Pyruvate + HCO3- <=> ADP + Orthophosphate + Oxaloacetate (R00344, EC 6.4.1.1). Catalysed by pyruvate carboxylase: EJN90_00855.
- 2-Oxoglutarate => Isocitrate. Isocitrate + NADP+ <=> 2-Oxoglutarate + CO2 + NADPH + H+ (R00267, EC 1.1.1.42). Catalysed by isocitrate dehydrogenase: EJN90_00380.
- Isocitrate => cis-Aconitate. Isocitrate <=> cis-Aconitate + H2O (R01900, EC 4.2.1.3). Catalysed by aconitate hydratase A / 2-methylisocitrate dehydratase: acnA (EJN90_00390).
- cis-Aconitate => Citrate. Citrate <=> cis-Aconitate + H2O (R01325, EC 4.2.1.3). Catalysed by aconitate hydratase A / 2-methylisocitrate dehydratase: acnA.
- Formate + Tetrahydrofolate => 10-Formyltetrahydrofolate. Tetrahydrofolate + Formate + ATP <=> ADP + Orthophosphate + 10-Formyltetrahydrofolate (R00943, EC 6.3.4.3). Catalysed by formate--tetrahydrofolate ligase: EJN90_12290.
- 10-Formyltetrahydrofolate => 5,10-Methenyltetrahydrofolate. 5,10-Methenyltetrahydrofolate + H2O <=> 10-Formyltetrahydrofolate + H+ (R01655, EC 3.5.4.9). Catalysed by methylenetetrahydrofolate dehydrogenase (NADP+) / methenyltetrahydrofolate cyclohydrolase: folD (EJN90_13025).
- 5,10-Methenyltetrahydrofolate => 5,10-Methylenetetrahydrofolate. 5,10-Methylenetetrahydrofolate + NADP+ <=> 5,10-Methenyltetrahydrofolate + NADPH (R01220, EC 1.5.1.5). Catalysed by methylenetetrahydrofolate dehydrogenase (NADP+) / methenyltetrahydrofolate cyclohydrolase: folD.
- 5,10-Methylenetetrahydrofolate => 5-Methyltetrahydrofolate. 5-Methyltetrahydrofolate + NAD+ <=> 5,10-Methylenetetrahydrofolate + NADH + H+ (R07168, EC 1.5.1.54). Catalysed by methylenetetrahydrofolate reductase (NADH): metF (EJN90_09145).

## Modules complete in this genome
- Phosphate acetyltransferase-acetate kinase pathway, acetyl-CoA => acetate (M00579)
